UMP biosynthesis via de novo pathway in Lebetimonas natsushimae

Class: Pyrimidine metabolism. Proteins placed by automatic annotation (unreviewed entries).

Sub-pathway: (S)-dihydroorotate from bicarbonate
Step 1 of 3: carbamoyl-phosphate synthase (glutamine-hydrolyzing) (EC 6.3.5.5); glutaminase (EC 3.5.1.2). Genes: carA (LNAT_P1606, A0A292YI90)
  hydrogencarbonate + L-glutamine + 2 ATP + H2O = carbamoyl phosphate + L-glutamate + 2 ADP + phosphate + 2 H(+) [RHEA:18633]
  L-glutamine + H2O = L-glutamate + NH4(+) [RHEA:15889]
Step 1 of 3: carbamoyl-phosphate synthase (glutamine-hydrolyzing) (EC 6.3.5.5); carbamoyl-phosphate synthase (ammonia) (EC 6.3.4.16). Genes: carB (LNAT_P1603, A0A292YER2)
  hydrogencarbonate + L-glutamine + 2 ATP + H2O = carbamoyl phosphate + L-glutamate + 2 ADP + phosphate + 2 H(+) [RHEA:18633]
  hydrogencarbonate + NH4(+) + 2 ATP = carbamoyl phosphate + 2 ADP + phosphate + 2 H(+) [RHEA:18029]
Step 2 of 3: aspartate carbamoyltransferase (EC 2.1.3.2). Genes: pyrB (LNAT_P0532, A0A292YAY5)
  carbamoyl phosphate + L-aspartate = N-carbamoyl-L-aspartate + phosphate + H(+) [RHEA:20013]
Step 3 of 3: dihydroorotase (EC 3.5.2.3). Genes: pyrC (LNAT_P0066, A0A292YB94)
  (S)-dihydroorotate + H2O = N-carbamoyl-L-aspartate + H(+) [RHEA:24296]

Sub-pathway: orotate from (S)-dihydroorotate (quinone route)
Step 1 of 1: dihydroorotate dehydrogenase (quinone) (EC 1.3.5.2). Genes: LNAT_P1559 (A0A292YI58)
  (S)-dihydroorotate + a quinone = orotate + a quinol [RHEA:30187]

Sub-pathway: UMP from orotate
Step 1 of 2: orotate phosphoribosyltransferase (EC 2.4.2.10). Genes: pyrE (LNAT_P0005, A0A292YBA0)
  orotidine 5'-phosphate + diphosphate = orotate + 5-phospho-alpha-D-ribose 1-diphosphate [RHEA:10380]
Step 2 of 2: orotidine-5'-phosphate decarboxylase (EC 4.1.1.23). Genes: pyrF (LNAT_P0017, A0A292Y7J9)
  orotidine 5'-phosphate + H(+) = UMP + CO2 [RHEA:11596]
